# Protein translocation > chloroplast > thylakoid membrane SRP insertion system > SRP receptor protein (cpFtsY)

Organism: Chenopodium quinoa
Source: MapMan bin assignment (MapMan store resource 546)

Genes assigned to this bin (2):
- aur62004305-ra
- aur62022755-ra

Identifier: 23.1.7.4
Parent bin: Protein translocation > chloroplast > thylakoid membrane SRP insertion system
